Organism: Metarhizium guizhouense ARSEF 977. Proteins placed by automatic annotation (unreviewed entries).

Sub-pathway: dimethylallyl diphosphate from isopentenyl diphosphate
Step 1 of 1: isopentenyl-diphosphate Delta-isomerase (EC 5.3.3.2). Genes: MGU_01115 (A0A0B4IC93)
  isopentenyl diphosphate = dimethylallyl diphosphate [RHEA:23284]

Pathway: dimethylallyl diphosphate biosynthesis (isoprenoid biosynthesis) in Metarhizium guizhouense ARSEF 977.
